Chromatin organisation > post-translational histone modification > histone lysine methylation > class-IV histone methyltransferase (ATXR)
Cenchrus purpureus, MapMan bin assignment (PLAZA 5.0)

Identifier: 12.3.3.5
Parent bin: Chromatin organisation > post-translational histone modification > histone lysine methylation

Genes assigned to this bin (6):
GWHGAORA011518, GWHGAORA015065, GWHGAORA029985, GWHGAORA042519, GWHGAORA046359, GWHGAORA058105
